Organism: Aureimonas ureilytica. Proteins placed by automatic annotation (unreviewed entries).

Sub-pathway: malonyl-CoA from acetyl-CoA
Step 1 of 1: biotin carboxylase (EC 6.3.4.14). Genes: NS365_00435 (A0A147DB98), NS365_03080 (A0A175RV44)
  N(6)-biotinyl-L-lysyl-[protein] + hydrogencarbonate + ATP = N(6)-carboxybiotinyl-L-lysyl-[protein] + ADP + phosphate + H(+) [RHEA:13501]
Step 1 of 1: acetyl-CoA carboxytransferase (EC 2.1.3.15). Genes: accD (NS365_14965, A0A175R563), accA (NS365_02175, A0A175RAS7)
  N(6)-carboxybiotinyl-L-lysyl-[protein] + acetyl-CoA = N(6)-biotinyl-L-lysyl-[protein] + malonyl-CoA [RHEA:54728]

Pathway: malonyl-CoA biosynthesis (lipid metabolism) in Aureimonas ureilytica.
